Synthesis of Ketone Bodies

Organism: Rattus norvegicus
Source: Reactome R-RNO-77111; GO: ketone body biosynthetic process (GO:0046951)

Inferred computationally, by protein orthology, from the curated human pathway; names of forms and residue numbers follow that pathway's proteins.

PMID: 21479626

Part of: Ketone body metabolism

Steps, following the curated links (steps without a link are placed after those that make their inputs):

Step 1: ACSS3 ligates CoA to CH3COO-
Reaction: ATP + CH3COO- + CoA => Ac-CoA + PPi + AMP
Takes place in: mitochondrial matrix
Catalyst: ACSS3, acetyl-CoA synthetase activity (EC 6.2.1.1)
Where:
  CH3COO- = acetate
  CoA = coenzyme A(4-)
  Ac-CoA = acetyl-CoA(4-)
PMID: 17762044
Followed by: step 2

Step 2: 2 acetyl-CoA <=> acetoacetyl-CoA + CoA
Reaction: 2 Ac-CoA => ACA-CoA + CoA
Takes place in: mitochondrial matrix
Catalyst: ACAT1 tetramer, acetyl-CoA C-acetyltransferase activity (EC 2.3.1.9)
Where:
  ACA-CoA = acetoacetyl-CoA(4-)
  ACAT1 tetramer = complex of 4 ACAT1(35-427) (Acat1)
PMID: 3709573
Followed by: step 3

Step 3: acetoacetyl-CoA+acetyl-CoA => HMG-CoA + CoASH
Reaction: Ac-CoA + ACA-CoA => HMG CoA + CoA
Takes place in: mitochondrial matrix
Catalyst: HMGCS2, hydroxymethylglutaryl-CoA synthase activity (EC 2.3.3.10)
Where:
  HMG CoA = (3S)-3-hydroxy-3-methylglutaryl-CoA
PMID: 11479731
Followed by: step 4

Step 4: HMG CoA => acetoacetic acid + acetyl CoA
Reaction: HMG CoA => Ac-CoA + ACA
Takes place in: mitochondrial matrix
Catalyst: HMGCL dimer, hydroxymethylglutaryl-CoA lyase activity (EC 4.1.3.4)
Where:
  ACA = acetoacetic acid
  HMGCL dimer = complex of 2 HMGCL
PMID: 8440722
Followed by: step 5

Step 5: Reduction of Acetoacetate to beta-Hydroxybutyrate
Reaction: NADH + H+ + ACA => NAD + bHBA
Takes place in: mitochondrial matrix
Catalyst: BDH1 tetramer, 3-hydroxybutyrate dehydrogenase activity (EC 1.1.1.30)
Where:
  bHBA = (R)-3-hydroxybutyric acid
  BDH1 tetramer = complex of 4 BDH1
PMID: 1639787

Step 6: BDH2 dehydrogenates 3HBA
Reaction: 3HBA + NAD => ACA + H+ + NADH
Takes place in: cytosol
Catalyst: BDH2 tetramer, 3-hydroxybutyrate dehydrogenase activity (EC 1.1.1.30)
Where:
  3HBA = (R)-3-hydroxybutyrate
  BDH2 tetramer = complex of 4 BDH2
PMID: 16380372
Followed by: step 7

Step 7: AACS ligates CoA-SH to ACA, forming ACA-CoA
Reaction: CoA-SH + ATP + ACA => PPi + AMP + ACA-CoA
Takes place in: cytosol
Catalyst: AACS, acetoacetate-CoA ligase activity (EC 6.2.1.16)
Where:
  CoA-SH = coenzyme A(4-)
PMID: 20102333, 12623130, 23396451, 7061490

Step 8: HMGCLL1:Mg2+ cleaves bHMG-CoA to Ac-CoA and ACA
Reaction: HMG-CoA => Ac-CoA + ACA
Takes place in: cytosol
Catalyst: HMGCLL1:Mg2+, hydroxymethylglutaryl-CoA lyase activity (EC 4.1.3.4)
Where:
  HMG-CoA = (3S)-3-hydroxy-3-methylglutaryl-CoA(5-)
  HMGCLL1:Mg2+ = complex of Hmgcll1, Mg2+
PMID: 22847177, 22865860

Participating genes (8): Aacs, Acat1, Acss3, Bdh1, Bdh2, Hmgcl, Hmgcll1, Hmgcs2